Organism: Oryza sativa Kitaake
Source: MapMan bin assignment (PLAZA 5.0)

Genes assigned to this bin (2):
- OsKitaake03g364000
- OsKitaake03g386600

MapMan bin: Vesicle trafficking > post-Golgi trafficking > clathrin coated vesicle (CCV) machinery > AP-1 trans-Golgi network cargo adaptor complex > small subunit sigma (AP1S)
Identifier: 22.3.1.2.4
Parent bin: Vesicle trafficking > post-Golgi trafficking > clathrin coated vesicle (CCV) machinery > AP-1 trans-Golgi network cargo adaptor complex
